# Lysine biosynthesis - Sulfolobus acidocaldarius SUSAZ
KEGG pathway sacs00300
Organism: Sulfolobus acidocaldarius SUSAZ (Prokaryotes > Archaea > Thermoproteota > Sulfolobus)
Genes are placed on KEGG's reference pathway by orthology. The organism may not use every step.
Class: Metabolism > Amino acid metabolism

## Lysine biosynthesis, mediated by LysW, 2-aminoadipate => lysine (module M00031, complete in this genome)
1) L-2-Aminoadipate => LysW-gamma-L-alpha-aminoadipate. L-2-Aminoadipate + alpha-Aminoadipate carrier protein LysW + ATP <=> LysW-gamma-L-alpha-aminoadipate + ADP + Orthophosphate (R09775, EC 6.3.2.43). Catalysed by [lysine-biosynthesis-protein LysW]---L-2-aminoadipate ligase: SUSAZ_03380.
2) LysW-gamma-L-alpha-aminoadipate => LysW-gamma-L-alpha-aminoadipyl 6-phosphate. LysW-gamma-L-alpha-aminoadipate + ATP <=> LysW-gamma-L-alpha-aminoadipyl 6-phosphate + ADP (R09776, EC 2.7.2.17). Catalysed by [amino group carrier protein]-L-2-aminoadipate/L-glutamate 6-kinase: SUSAZ_03365.
3) LysW-gamma-L-alpha-aminoadipyl 6-phosphate => LysW-gamma-L-alpha-aminoadipate 6-semialdehyde. LysW-gamma-L-alpha-aminoadipyl 6-phosphate + NADPH + H+ <=> LysW-gamma-L-alpha-aminoadipate 6-semialdehyde + NADP+ + Orthophosphate (R09777, EC 1.2.1.103). Catalysed by [amino group carrier protein]-6-phospho-L-2-aminoadipate/5-phospho-L-glutamate reductase: SUSAZ_03360.
4) LysW-gamma-L-alpha-aminoadipate 6-semialdehyde => LysW-gamma-L-lysine. LysW-gamma-L-alpha-aminoadipate 6-semialdehyde + L-Glutamate <=> LysW-gamma-L-lysine + 2-Oxoglutarate (R09778, EC 2.6.1.118). Catalysed by [amino-group carrier protein]-gamma-(L-lysyl/L-ornithyl)-L-glutamate aminotransferase: SUSAZ_03385.
5) LysW-gamma-L-lysine => L-Lysine. LysW-gamma-L-lysine + H2O <=> L-Lysine + alpha-Aminoadipate carrier protein LysW (R09779, EC 3.5.1.130). Catalysed by [amino group carrier protein]-lysine/ornithine hydrolase: SUSAZ_03390.

## Further reactions
- 2-Oxoadipate <=> L-2-Aminoadipate. L-2-Aminoadipate + 2-Oxoglutarate <=> 2-Oxoadipate + L-Glutamate (R01939, EC 2.6.1.39). Catalysed by 2-aminoadipate transaminase: SUSAZ_07170.
- L-Aspartate => 4-Phospho-L-aspartate. ATP + L-Aspartate <=> ADP + 4-Phospho-L-aspartate (R00480, EC 2.7.2.4). Catalysed by aspartate kinase: SUSAZ_06755.
- 4-Phospho-L-aspartate => L-Aspartate 4-semialdehyde. L-Aspartate 4-semialdehyde + Orthophosphate + NADP+ <=> 4-Phospho-L-aspartate + NADPH + H+ (R02291, EC 1.2.1.11). Catalysed by aspartate-semialdehyde dehydrogenase: SUSAZ_06750.
- L-Aspartate 4-semialdehyde => (2S,4S)-4-Hydroxy-2,3,4,5-tetrahydrodipicolinate. L-Aspartate 4-semialdehyde + Pyruvate <=> (2S,4S)-4-Hydroxy-2,3,4,5-tetrahydrodipicolinate + H2O (R10147, EC 4.3.3.7). Catalysed by 4-hydroxy-tetrahydrodipicolinate synthase: SUSAZ_00815.
- N-Succinyl-LL-2,6-diaminoheptanedioate => LL-2,6-Diaminoheptanedioate. N-Succinyl-LL-2,6-diaminoheptanedioate + H2O <=> Succinate + LL-2,6-Diaminoheptanedioate (R02734, EC 3.5.1.18). Catalysed by succinyl-diaminopimelate desuccinylase: SUSAZ_07785, SUSAZ_09720.
- L-Homoserine <=> L-Aspartate 4-semialdehyde. L-Homoserine + NAD+ <=> L-Aspartate 4-semialdehyde + NADH + H+ (R01773, EC 1.1.1.3). Catalysed by homoserine dehydrogenase: SUSAZ_07745.
- L-Homoserine <=> L-Aspartate 4-semialdehyde. L-Homoserine + NADP+ <=> L-Aspartate 4-semialdehyde + NADPH + H+ (R01775, EC 1.1.1.3). Catalysed by homoserine dehydrogenase: SUSAZ_07745.

## Other genes on the map
- SUSAZ_03375: sulfonate ABC transporter [K05826]

## Modules complete in this genome
- Lysine biosynthesis, mediated by LysW, 2-aminoadipate => lysine (M00031)
